Flavonoid, isoflavonoid, and polyphenol metabolism in Bifidobacterium breve ACS 071 V Sch8b
Subsystem of AGORA2 Bifidobacterium breve ACS 071 V Sch8b, a genome-scale metabolic model of Bifidobacterium breve ACS 071 V Sch8b, version 2.01. It holds 18 reactions and 20 genes.

1. S-Adenosyl-L-methionine:zymosterol C-methyltransferase
   S-Adenosyl-L-methionine + zymosterol <-> S-Adenosyl-L-homocysteine + Fecosterol + proton  (cytosol)
   Genes: HMPREF9228_RS07805 or WP_003829987.1

2. S-Adenosyl-L-methionine: Cycloartenol Methyltransferase
   S-Adenosyl-L-methionine + Cycloartenol <-> 24-Methylenecycloartanol + S-Adenosyl-L-homocysteine + proton  (cytosol)
   Genes: HMPREF9228_RS07805 or WP_003829987.1

3. S-Adenosyl-L-methionine:5,7,4-trihydroxyflavone 4-O-methyltransferase
   S-Adenosyl-L-methionine + Apigenin <-> Acacetin + S-Adenosyl-L-homocysteine + proton  (cytosol)
   Genes: WP_003832778.1 or HMPREF9228_RS07535

4. UDP-glucose:1,2-diacyl-3-O-(alpha-D-glucopyranosyl)-sn-glycerol (1->2) glucosyltransferase
   1,2-Diacyl-3-O-(alpha-D-glucopyranosyl)-sn-glycerol + UDPglucose <-> 1,2-Diacyl-3-O-(alpha-D-glucopyranosyl(1->2)-O-alpha-D- glucopyranosyl)sn-glycerol + proton + UDP  (cytosol)
   Genes: WP_014484234.1

5. Deoxylimonate A-ring-lactonohydrolase
   Deoxylimonate + Water <-> Deoxylimononic acid D-ring-lactone + proton  (cytosol)
   Genes: WP_014483263.1

6. hydroxycinnamoyl-CoA:anthocyanidin 3,5-diglucoside 5-O-glucoside-6-O-hydroxycinnamoyltransferase
   Caffeoyl-CoA + Pelargonidin 3,5-di-beta-D-glucoside <-> Coenzyme A + proton + Pelargonidin 3-glucoside 5-caffeoylglucoside  (cytosol)
   Genes: HMPREF9228_RS05200

7. hydroxycinnamoyl-CoA:anthocyanidin 3,5-diglucoside 5-O-glucoside-6-O-hydroxycinnamoyltransferase
   Caffeoyl-CoA + Delphinidin 3,5-diglucoside <-> Coenzyme A + Delphinidin 3-glucoside 5-caffoyl-glucoside + proton  (cytosol)
   Genes: HMPREF9228_RS05200

8. hydroxycinnamoyl-CoA:anthocyanidin 3,5-diglucoside 5-O-glucoside-6-O-hydroxycinnamoyltransferase
   4-coumaroyl-CoA(4-) + Pelargonidin 3,5-di-beta-D-glucoside <-> Pelargonidin 3-O-beta-D-glucoside 5-O-(6-coumaroyl-beta-D-glucoside) + Coenzyme A  (cytosol)
   Genes: HMPREF9228_RS05200

9. hydroxycinnamoyl-CoA:anthocyanidin 3,5-diglucoside 5-O-glucoside-6-O-hydroxycinnamoyltransferase
   4-coumaroyl-CoA(4-) + Delphinidin 3,5-diglucoside <-> Delphinidin 3-O-beta-D-glucoside 5-O-(6-coumaroyl-beta-D-glucoside) + Coenzyme A  (cytosol)
   Genes: HMPREF9228_RS05200

10. hydroxycinnamoyl-CoA:anthocyanidin 3,5-diglucoside 5-O-glucoside-6-O-hydroxycinnamoyltransferase
   Caffeoyl-CoA + Cyanin <-> Cyanidin 3-glucoside 5-caffeoylglucoside + Coenzyme A + proton  (cytosol)
   Genes: HMPREF9228_RS05200

11. hydroxycinnamoyl-CoA:anthocyanidin 3,5-diglucoside 5-O-glucoside-6-O-hydroxycinnamoyltransferase
   4-coumaroyl-CoA(4-) + Cyanin <-> Cyanidin 3-O-beta-D-glucoside 5-O-(6-coumaroyl-beta-D-glucoside) + Coenzyme A  (cytosol)
   Genes: HMPREF9228_RS05200

12. Malonyl-CoA:anthranilate N-malonyltransferase
   anthranilate + Malonyl-CoA <-> Coenzyme A + N-Malonylanthranilate  (cytosol)
   Genes: HMPREF9228_RS07290 or WP_014484141.1

13. (R)-mandelate:NAD+ 2-oxidoreductase
   Nicotinamide adenine dinucleotide + (R)-Mandelate <-> Benzoylformate + proton + Nicotinamide adenine dinucleotide - reduced  (cytosol)
   Genes: WP_014483315.1 or HMPREF9228_RS00750

14. (R)-(+)-Citronellal:NAD+ Oxidoreductase
   Water + Nicotinamide adenine dinucleotide + (R)-(+)-Citronellal <-> Citronellate + 2 proton + Nicotinamide adenine dinucleotide - reduced  (cytosol)
   Genes: WP_014483315.1 or HMPREF9228_RS00750

15. (S)-(-)-Citronellal:NAD+ Oxidoreductase
   Water + Nicotinamide adenine dinucleotide + (S)-3,7-Dimethyloct-6-enal <-> Citronellate + 2 proton + Nicotinamide adenine dinucleotide - reduced  (cytosol)
   Genes: WP_014483315.1 or HMPREF9228_RS00750

16. UDPglucose:gibberellin 2-O-beta-D-glucosyltransferase
   Gibberellin 3 + UDPglucose <-> Gibberellin 2-O-beta-D-glucoside + proton + UDP  (cytosol)
   Genes: WP_014483889.1

17. violaxanthin-neoxanthin isomerase (epoxide-opening)
   Violaxanthin <-> Neoxanthin  (cytosol)
   Genes: WP_003829007.1 or WP_003831310.1 or WP_014483836.1 or WP_015438748.1 or WP_003829307.1 or HMPREF9228_RS07855 or WP_014483684.1 or HMPREF9228_RS05190

18. violaxanthin-neoxanthin isomerase (epoxide-opening)
   9-cis-Neoxanthin <-> 9-cis-Violaxanthin  (cytosol)
   Genes: WP_014483836.1 or WP_003831310.1 or WP_003829007.1 or WP_014483684.1 or HMPREF9228_RS05190 or WP_003829307.1 or HMPREF9228_RS07855 or WP_015438748.1

Genes: HMPREF9228_RS07805, WP_003829987.1, WP_014484234.1, WP_014483263.1, HMPREF9228_RS05200, HMPREF9228_RS07290, WP_014484141.1, WP_014483315.1, HMPREF9228_RS00750, WP_003832778.1, HMPREF9228_RS07535, WP_014483889.1, WP_003829007.1, WP_003831310.1, WP_014483836.1, WP_015438748.1, WP_003829307.1, HMPREF9228_RS07855, WP_014483684.1, HMPREF9228_RS05190